Pathway: Cobalamin transport and metabolism - Kangiella aquimarina
KEGG pathway kam04980
Organism: Kangiella aquimarina (Prokaryotes > Bacteria > other Gammaproteobacteria > Kangiella)
Derived from the reference map by orthology, which does not show that the pathway is active here.
Only part of this genome's gene assignments is listed here.
Class: Organismal Systems > Digestive system

[Interactions and regulation (reference wiring, genes placed by orthology)]
SR900_09465 [MMAB] activates Cob(II)alamin by binding.

[Genes]
metH (SR900_09475): methionine synthase [K00548; EC 2.1.1.13]
SR900_09465: cob(I)yrinic acid a,c-diamide adenosyltransferase [K00798; EC 2.5.1.17]
